Protoheme biosynthesis in Corynebacterium ureicelerivorans

Class: Porphyrin-containing compound metabolism. Proteins placed by automatic annotation (unreviewed entries).

Member: coproporphyrinogen III oxidase (coproporphyrin-forming) (EC 1.3.3.15). Genes: CUREI_01115 (A0A077HIJ7)
  coproporphyrinogen III + 3 O2 = coproporphyrin III + 3 H2O2 [RHEA:43436]
Member: coproporphyrin ferrochelatase (EC 4.99.1.9). Genes: cpfC (CUREI_06270, A0A077HKW6)
  Fe-coproporphyrin III + 2 H(+) = coproporphyrin III + Fe(2+) [RHEA:49572]
